methylsalicylate biosynthesis

Organism: Saccharum spontaneum
Source: WildsugarcaneCyc enzyme list, placed on PMN pathways by enzyme name (computationally predicted pathway/genome database)

Identifier: PWY18C3-22
Pathway class: Salicylate Biosynthesis
Linked pathways: methylsalicylate -> methylsalicylate degradation -> phenylpropanoid volatiles glycoconjugation (tomato); salicylate -> salicylate biosynthesis II
Expected taxonomic range: Magnoliopsida
Expected taxonomic range: Magnoliopsida
References: PMID 9881368, 24692651, 23955880, 26197563, 16222805, 11960742, 20462477, 23383981, 12921438, 8880210, 17810266, 15283665, 17904410, 17916738, 17916698, 19131332, 21311035, 20070566, 20059742

Summary (from the reference record of this pathway):
The organic volatile methylsalicylate is one of the more than 400 identified volatile organic compounds (VOCs) in plants detected so far [PMID 9881368] which play important roles in defining taste and aroma in fruits such as tomato [PMID 24692651]. But VOCs also represent compounds involved in plant defense through luring predators to plants preyed on by pests [PMID 23955880, 26197563, 16222805] and reproductive biology by attracting pollinators [PMID 11960742, 20462477, 23383981, 12921438]. Although hundreds of VOCs have been found in tomato, methylsalicylate belongs to the few aroma and flavor forming volatile compounds which are above the range of olfactory threshold perceivable by humans. Methylsalicylate is the principal compound (98%) found in essential oil of the perennial plant wintergreen (Gaultheria procumbens) and has been frequently used as food and medicinal additive claimed to have contributed to a drop in cardiovascular mortality in the United States. On the other side, methylsalicylate has also been under investigation because of potential poisoning effects on humans [PMID 8880210]. The catalyzing enzyme, i.e. salicylate 1-O-methyltransferase has been first characterized from Clarkia breweri which is also a member of a new methyltransferase family referred to as SABATH. Salicylate is known as an hormone that is involved in systemic disease resistant in plants, also referred to as systemic acquired resistance (SAR) [PMID 17810266, 15283665, 17904410] but growing evidence points to methylsalicylate as the transmitted signal [PMID 17916738, 17916698, 19131332, 21311035]. However, in order to initiate SAR methylsalicylate must be converted back to salicylate at the target location because in many cases O-methylester of plant hormones have been shown to be ineffective (see methylsalicylate degradation). In tomato, a cDNA encoding a salicylate O-methyltransferase (SAMT1) has been identified, cloned and expressed in E. coli and subsequently subjected to biochemical assays to determine catalytic properties of the enzyme [PMID 20070566]. It could be demonstrated that the SAMT1 encoded protein was very specific for salicylate forming methylsalicylate, hence acting as a salicylate 1-O-methyltransferase. This finding was confirmed by in vivo experiments with sense and antisense transgenic plants either producing significantly more methylsalicylate than control plants or significantly less of the methylsalicylate product [PMID 20070566]. In addition, silencing SAMT1 resulted in a higher infection rate by spider mites (Tetranychus urticae) in tomato because this plant pest became virtually undetectable for their predators. The switching-off of SAMT1 also made tomato plants more prone towards the root fungus Fusarium oxysporum indicating that SAMT1 and its encoded enzyme is able to interfere with direct and indirect plant defense reactions [PMID 20059742].

Steps:
1. S-adenosyl-L-methionine + salicylate => methylsalicylate + S-adenosyl-L-homocysteine (EC 2.1.1.274; RXN-6723)
   enzyme: salicylate 1-O-methyltransferase, encoded by SSPON.03G0031580-1B, SSPON.03G0031580-1P, SSPON.03G0031580-2C, SSPON.06G0018880-1A, SSPON.08G0010900-1A, SSPON.06G0027990-1C, SSPON.06G0018880-2C, SSPON.08G0021230-2D

Genes (8): SSPON.03G0031580-1B, SSPON.03G0031580-1P, SSPON.03G0031580-2C, SSPON.06G0018880-1A, SSPON.08G0010900-1A, SSPON.06G0027990-1C, SSPON.06G0018880-2C, SSPON.08G0021230-2D
